Lysine--tRNA ligase (Kars, UniProt Q5XIM7)

Organism: Rattus norvegicus
EC: 2.7.7.-, 6.1.1.6
Copies in the complex: 2

Function:
Catalyzes the specific attachment of an amino acid to its cognate tRNA in a 2 step reaction: the amino acid (AA) is first activated by ATP to form AA-AMP and then transferred to the acceptor end of the tRNA (PubMed:6315704). When secreted, acts as a signaling molecule that induces immune response through the activation of monocyte/macrophages (By similarity). Catalyzes the synthesis of the signaling molecule diadenosine tetraphosphate (Ap4A), and thereby mediates disruption of the complex between HINT1 and MITF and the concomitant activation of MITF transcriptional activity (PubMed:3988754, PubMed:2995387, PubMed:19524539).

Reactions catalysed:
Adenosine triphosphate + L-Lysine + tRNA(Lys) => Adenosine monophosphate + Pyrophosphate + L-Lysyl-tRNA(Lys)